Riboflavin metabolism in unclassified Megasphaera (metagenomic species pangenome msp_2066)
Subsystem of Gut microbiome atlas model msp_2066, a genome-scale metabolic model of unclassified Megasphaera (metagenomic species pangenome msp_2066). It holds 4 reactions.
The model file names no subsystems; reactions are grouped by the subsystem or pathway that their identifiers have in BiGG, VMH, KEGG or MetaCyc, so a group may be only a fragment of its pathway.

reaction | equation | compartment | EC | gene rule | PMID
rxn05039: pyrimidine phosphatase | H2O + 5-Amino-6--5-phosphoribitylaminouracil => Phosphate + H+ + 4--1-D-Ribitylamino-5-aminouracil | cytosol | 3.1.3.- | - | -
rxn00122: ATP:FMN adenylyltransferase | ATP + FMN => PPi + FAD | cytosol | 2.7.7.2 | - | -
rxn00391: Riboflavin-5-phosphate phosphohydrolase (acid optimum) | H2O + FMN => Phosphate + H+ + Riboflavin | cytosol | 3.1.3.2 | - | -
rxn00392: ATP:riboflavin 5'-phosphotransferase | ATP + Riboflavin => ADP + FMN | cytosol | 2.7.1.26 | - | -